Type IV secretion system in Methylobacterium nodulans ORS 2060

Genome GCF_000022085.1 (Alphaproteobacteria); 1 of 18 orthologous groups present.

- VirD4, Type IV secretion/DNA transfer system ATPase VirD4/TraG/TraD (COG3505): MNOD_RS42095 (WP_050783584.1, 152 aa)
Not found in this genome: VirB1 (COG6031), VirB2 (COG3838), VirB3 (COG3702), VirB4 (COG3451), VirB5 (COG6032), VirB6 (COG3704), VirB7 (COG6033), VirB8 (COG3736), VirB9 (COG3504), VirB10 (COG2948), VirB11 (COG0630), VirD2 (COG3843), VirJ (COG3946), TraF (COG4959), TrbD (COG5268), TrbF (COG3701), TrbL (COG3846)
